A KEGG organism pathway
Organism: Parabacteroides faecis (Prokaryotes > Bacteria > Bacteroidota > Parabacteroides)
Projected from a reference pathway through KEGG orthologs, so not all of it need apply to this organism.

Interactions and regulation (reference wiring, genes placed by orthology):
* Key: -> activation, -| inhibition, => induced expression, =| repressed expression, --- binding, -+- dissociation, ..> indirect effect, -/- lost interaction, ... state change.
* NXY11_18700 [acrA] group (NXY11_18700 [acrA], NXY11_19015 [acrA], NXY11_22880 [acrA], NXY11_00340 [acrA], NXY11_00900 [acrA], NXY11_02020 [acrA], NXY11_06045 [acrA]) --- NXY11_22875 [acrB]
* the complex of NXY11_18700 [acrA] group + NXY11_22875 [acrB] --- NXY11_16345 [tolC]/NXY11_22870 [tolC]/NXY11_24250 [tolC]
* lpxA -> KDO2-lipid A

Genes:
* NXY11_26850: N-acetylmuramoyl-L-alanine amidase [K01448; EC 3.5.1.28]
* NXY11_04625: N-acetylmuramoyl-L-alanine amidase [K01448; EC 3.5.1.28]
* NXY11_09030: N-acetylmuramoyl-L-alanine amidase [K01448; EC 3.5.1.28]
* NXY11_18700: efflux RND transporter periplasmic adaptor subunit [K03585]
* NXY11_19015: efflux RND transporter periplasmic adaptor subunit [K03585]
* NXY11_22880: efflux RND transporter periplasmic adaptor subunit [K03585]
* NXY11_00340: efflux RND transporter periplasmic adaptor subunit [K03585]
* NXY11_00900: efflux RND transporter periplasmic adaptor subunit [K03585]
* NXY11_02020: efflux RND transporter periplasmic adaptor subunit [K03585]
* NXY11_06045: efflux RND transporter periplasmic adaptor subunit [K03585]
* NXY11_22875: efflux RND transporter permease subunit [K18138]
* NXY11_16345: TolC family protein [K12340]
* NXY11_22870: TolC family protein [K12340]
* NXY11_24250: TolC family protein [K12340]
* lpxA (NXY11_00655): acyl-ACP--UDP-N-acetylglucosamine O-acyltransferase [K00677; EC 2.3.1.129]

The pathway described above: Cationic antimicrobial peptide (CAMP) resistance - Parabacteroides faecis
KEGG pathway pfai01503
Class: Human Diseases > Drug resistance: antimicrobial

Cationic antimicrobial peptides (CAMPs) play an important role in host defense against microbial infection and are key components of the innate immune response. These are found among all classes of life ranging from prokaryotes to humans. In addition to the natural peptides, thousands of synthetic variants have been produced. CAMPs weaken the integrity of the bacterial inner and outer membranes and subsequently kill bacterial cells. On the other hand, bacteria have developed a number of mechanisms against CAMPs. These resistance mechanisms include decreased affinity to CAMPs by substitution of anionic cell surface constituents with cationic molecules; biosynthesis and crosslinking of cell envelope components; external trapping mechanisms that bind or neutralize the CAMPs by direct secretion of proteins, or the release of CAMPs binding molecules from the host cell surface; membrane efflux pumps; and production of peptidases.
